A KEGG organism pathway
Organism: Nitrosopumilus cobalaminigenes (Prokaryotes > Archaea > Nitrososphaerota > Nitrosopumilus)
Genes are placed on KEGG's reference pathway by orthology. The organism may not use every step.

[Reactions]
Benzoyl phosphate => Benzoate. Benzoyl phosphate + H2O <=> Benzoate + Orthophosphate (R01421, EC 3.6.1.7). Catalysed by acylphosphatase: C5F47_00585.
Phenol => 4-Hydroxybenzoate. 4-Hydroxybenzoate <=> Phenol + CO2 (R01238, EC 4.1.1.61). Catalysed by flavin prenyltransferase: C5F47_05055.

Name of this pathway: Aminobenzoate degradation - Nitrosopumilus cobalaminigenes
KEGG pathway ncl00627
Class: Metabolism > Xenobiotics biodegradation and metabolism
